Organism: Amycolatopsis rifamycinica. Proteins placed by automatic annotation (unreviewed entries).

Other members. Genes: DV20_09955 (A0A066U580)

Pathway: LPS core biosynthesis (bacterial outer membrane biogenesis) in Amycolatopsis rifamycinica.
